# RNA degradation - Streptococcus gordonii
KEGG pathway sgo03018
Organism: Streptococcus gordonii (Prokaryotes > Bacteria > Bacilli > Streptococcus)
Projected from a reference pathway through KEGG orthologs, so not all of it need apply to this organism.
Class: Genetic Information Processing > Folding, sorting and degradation

The correct processing, quality control and turnover of cellular RNA molecules are critical to many aspects in the expression of genetic information. In eukaryotes, two major pathways of mRNA decay exist and both pathways are initiated by poly(A) shortening of the mRNA. In the 5' to 3' pathway, this is followed by decapping which then permits the 5' to 3' exonucleolytic degradation of transcripts. In the 3' to 5' pathway, the exosome, a large multisubunit complex, plays a key role. The exosome exists in archaeal cells, too. In bacteria, endoribonuclease E, a key enzyme involved in RNA decay and processing, organizes a protein complex called degradosome. RNase E or R interacts with the phosphate-dependent exoribonuclease polynucleotide phosphorylase, DEAD-box helicases, and additional factors in the RNA-degrading complex.

Genes:
* eno (SGO_1426): enolase [K01689; EC 4.2.1.11]
* pnpA (SGO_0344): polyribonucleotide nucleotidyltransferase [K00962; EC 2.7.7.8]
* rnr (SGO_0719): ribonuclease R [K12573; EC 3.1.13.1]
* SGO_1609: ATP-dependent RNA helicase, DEAD/DEAH box family [K05592; EC 5.6.2.7]
* SGO_0593: HD/KH domain protein [K18682; EC 3.1.-.-]
* SGO_0219: metallo-beta-lactamase superfamily protein 1 [K12574; EC 3.1.-.-]
* SGO_0794: metallo-beta-lactamase family protein [K12574; EC 3.1.-.-]
* SGO_1340: Phosphofructokinase [K00850; EC 2.7.1.11]
* dnaK (SGO_0402): DnaK chaperone protein [K04043]
* groL (SGO_1885): 60 kDa chaperonin/groEL protein [K04077; EC 5.6.1.7]
